Pyridoxine 5'-phosphate biosynthesis in Corallococcus carmarthensis

Class: Cofactor biosynthesis. Proteins placed by automatic annotation (unreviewed entries).

Sub-pathway: pyridoxine 5'-phosphate from D-erythrose 4-phosphate
Step 3 of 5: phosphoserine transaminase (EC 2.6.1.52). Genes: serC (D7X32_02065, A0A3A8KT32)
  O-phospho-L-serine + 2-oxoglutarate = 3-phosphooxypyruvate + L-glutamate [RHEA:14329]
  4-(phosphooxy)-L-threonine + 2-oxoglutarate = (R)-3-hydroxy-2-oxo-4-phosphooxybutanoate + L-glutamate [RHEA:16573]
Step 5 of 5: pyridoxine 5'-phosphate synthase (EC 2.6.99.2). Genes: pdxJ (D7X32_15625, A0A3A8K5U3)
  3-amino-2-oxopropyl phosphate + 1-deoxy-D-xylulose 5-phosphate = pyridoxine 5'-phosphate + phosphate + 2 H2O + H(+) [RHEA:15265]
